Organism: Candidatus Viridilinea mediisalina. Proteins placed by automatic annotation (unreviewed entries).

Sub-pathway: IMP from 5-formamido-1-(5-phospho-D-ribosyl)imidazole-4-carboxamide
Step 1 of 1: IMP cyclohydrolase (EC 3.5.4.10); phosphoribosylaminoimidazolecarboxamide formyltransferase (EC 2.1.2.3). Genes: purH (CJ255_15945, A0A2A6RGS4)
  IMP + H2O = 5-formamido-1-(5-phospho-D-ribosyl)imidazole-4-carboxamide [RHEA:18445]
  (6R)-10-formyltetrahydrofolate + 5-amino-1-(5-phospho-beta-D-ribosyl)imidazole-4-carboxamide = 5-formamido-1-(5-phospho-D-ribosyl)imidazole-4-carboxamide + (6S)-5,6,7,8-tetrahydrofolate [RHEA:22192]

Sub-pathway: N(1)-(5-phospho-D-ribosyl)glycinamide from 5-phospho-alpha-D-ribose 1-diphosphate
Step 1 of 2: amidophosphoribosyltransferase (EC 2.4.2.14). Genes: purF (CJ255_06175, A0A2A6RM32)
  5-phospho-beta-D-ribosylamine + L-glutamate + diphosphate = 5-phospho-alpha-D-ribose 1-diphosphate + L-glutamine + H2O [RHEA:14905]
Step 2 of 2: phosphoribosylamine--glycine ligase (EC 6.3.4.13). Genes: purD (CJ255_07770, A0A2A6RL41)
  5-phospho-beta-D-ribosylamine + glycine + ATP = N(1)-(5-phospho-beta-D-ribosyl)glycinamide + ADP + phosphate + H(+) [RHEA:17453]

Sub-pathway: N(2)-formyl-N(1)-(5-phospho-D-ribosyl)glycinamide from N(1)-(5-phospho-D-ribosyl)glycinamide (10-formyl THF route)
Step 1 of 1: phosphoribosylglycinamide formyltransferase 1 (EC 2.1.2.2). Genes: purN (CJ255_07775, A0A2A6RL55)
  N(1)-(5-phospho-beta-D-ribosyl)glycinamide + (6R)-10-formyltetrahydrofolate = N(2)-formyl-N(1)-(5-phospho-beta-D-ribosyl)glycinamide + (6S)-5,6,7,8-tetrahydrofolate + H(+) [RHEA:15053]

Sub-pathway: 5-amino-1-(5-phospho-D-ribosyl)imidazole from N(2)-formyl-N(1)-(5-phospho-D-ribosyl)glycinamide
Step 1 of 2: phosphoribosylformylglycinamidine synthase (EC 6.3.5.3). Genes: purL (CJ255_11720, A0A2A6RJ33)
  N(2)-formyl-N(1)-(5-phospho-beta-D-ribosyl)glycinamide + L-glutamine + ATP + H2O = 2-formamido-N(1)-(5-O-phospho-beta-D-ribosyl)acetamidine + L-glutamate + ADP + phosphate + H(+) [RHEA:17129]
Step 1 of 2: phosphoribosylformylglycinamidine synthase (EC 6.3.5.3); glutaminase (EC 3.5.1.2). Genes: purQ (CJ255_04210, A0A2A6RMS3)
  N(2)-formyl-N(1)-(5-phospho-beta-D-ribosyl)glycinamide + L-glutamine + ATP + H2O = 2-formamido-N(1)-(5-O-phospho-beta-D-ribosyl)acetamidine + L-glutamate + ADP + phosphate + H(+) [RHEA:17129]
  L-glutamine + H2O = L-glutamate + NH4(+) [RHEA:15889]
Step 2 of 2: phosphoribosylformylglycinamidine cyclo-ligase (EC 6.3.3.1). Genes: purM (CJ255_21045, A0A2A6RDW9)
  2-formamido-N(1)-(5-O-phospho-beta-D-ribosyl)acetamidine + ATP = 5-amino-1-(5-phospho-beta-D-ribosyl)imidazole + ADP + phosphate + H(+) [RHEA:23032]

Sub-pathway: 5-amino-1-(5-phospho-D-ribosyl)imidazole-4-carboxylate from 5-amino-1-(5-phospho-D-ribosyl)imidazole (N5-CAIR route)
Step 1 of 2: 5-(carboxyamino)imidazole ribonucleotide synthase (EC 6.3.4.18). Genes: purK (CJ255_10950, A0A2A6RJ43)
  5-amino-1-(5-phospho-beta-D-ribosyl)imidazole + hydrogencarbonate + ATP = 5-carboxyamino-1-(5-phospho-D-ribosyl)imidazole + ADP + phosphate + 2 H(+) [RHEA:19317]
Step 2 of 2: 5-(carboxyamino)imidazole ribonucleotide mutase (EC 5.4.99.18). Genes: purE (CJ255_10945, A0A2A6RJB5)
  5-carboxyamino-1-(5-phospho-D-ribosyl)imidazole + H(+) = 5-amino-1-(5-phospho-D-ribosyl)imidazole-4-carboxylate [RHEA:13193]

Sub-pathway: 5-amino-1-(5-phospho-D-ribosyl)imidazole-4-carboxamide from 5-amino-1-(5-phospho-D-ribosyl)imidazole-4-carboxylate
Step 1 of 2: phosphoribosylaminoimidazolesuccinocarboxamide synthase (EC 6.3.2.6). Genes: purC (CJ255_21035, A0A2A6RD91)
  5-amino-1-(5-phospho-D-ribosyl)imidazole-4-carboxylate + L-aspartate + ATP = (2S)-2-[5-amino-1-(5-phospho-beta-D-ribosyl)imidazole-4-carboxamido]succinate + ADP + phosphate + 2 H(+) [RHEA:22628]

Not placed at a step:
Other members. Genes: CJ255_15635 (A0A2A6RG57)

Pathway: IMP biosynthesis via de novo pathway (purine metabolism) in Candidatus Viridilinea mediisalina.
